S-adenosyl-L-methionine biosynthesis in Microcella putealis

Class: Amino-acid biosynthesis. Proteins placed by automatic annotation (unreviewed entries).

Sub-pathway: S-adenosyl-L-methionine from L-methionine
Step 1 of 1: methionine adenosyltransferase (EC 2.5.1.6). Genes: metK (EV141_0015, A0A4Q7LX44)
  L-methionine + ATP + H2O = S-adenosyl-L-methionine + phosphate + diphosphate [RHEA:21080]
